Organism: Phyllostachys edulis
Source: MapMan bin assignment (PLAZA 5.0)

Genes assigned to this bin (1):
- PH02Gene05375

MapMan bin: Protein homeostasis > ubiquitin-proteasome system > N-degron pathways > Arg/N-degron pathway > N-terminal modification > arginyl-tRNA-protein transferase (ATE)
Identifier: 19.2.1.2.1.2
Parent bin: Protein homeostasis > ubiquitin-proteasome system > N-degron pathways > Arg/N-degron pathway > N-terminal modification
